Target: Mcm2
Organism: Rattus norvegicus (translated from human by orthology)
Identifier: D3ZP96

Regulation collected from pathway and interaction resources:
1. A6KPK3 activates Mcm2 [ACSN, HINT, HPRD, Kinexus, Lit-BM-17, PhosphoPoint, PhosphoSite, RLIMS-P, SIGNOR, SPIKE, Sparser, Wang, dbPTM, iPTMnet, phosphoELM; PMID 15279786, 17018296, 17102137, 17116885, 17296725, 17303408, 17582221, 17660363, 18590585, 19793801, 7575488, 10523313, 10846177, 11568184, 16446360, 16826239, 16899510, 18286467, 22540012, 23066029, 23598722, 30392930, 32521228, 12614612, 16864800, 17927916, 20177074, 19647517, 24902048, 26167883, 30062004, 17062569, 17081983, 18669648]
2. Dbf4 activates Mcm2 [ACSN, HINT, HPRD, Lit-BM-17, RLIMS-P, SPIKE, Sparser, Wang; PMID 15279786, 17018296, 17102137, 17116885, 17296725, 17303408, 17582221, 17660363, 18590585, 19793801, 7575488, 10846177, 18286467, 22540012, 32521228, 12614612, 26167883, 16189514]
3. Csnk2a1 (Casein kinase II subunit alpha) activates Mcm2 [HPRD, Kinexus, PhosphoSite, SIGNOR, iPTMnet, phosphoELM; PMID 16446360, 16899510, 16864800, 17062569, 18286467, 19647517, 19864417, 22179839, 24240236, 24902048, 25412417, 25843623, 26921250, 27407105, 28273463, 29959228, 31578521]
4. Atr activates Mcm2 [HPRD, Kinexus, PhosphoSite, SIGNOR, SPIKE, Sparser, dbPTM, iPTMnet, phosphoELM; PMID 16446360, 15210935, 18594563, 22179839, 24685613, 25249630, 30062004, 15448142, 18077418, 18309293, 16899510, 17525332, 18691976, 19690332]
5. Cdk2 activates Mcm2 [ACSN, HPRD, Kinexus, NetworKIN, PhosphoSite, SIGNOR, Sparser, iPTMnet, phosphoELM; PMID 15279786, 17102137, 17116885, 17296725, 17303408, 17582221, 17660363, 18590585, 19793801, 7575488, 16446360, 16899510, 17570479, 26549452]
6. Ccna1 (Cyclin-A1) acts on Mcm2 [ACSN, SPIKE; PMID 15279786, 17102137, 17116885, 17296725, 17303408, 17582221, 17660363, 18590585, 19793801, 7575488, 17145710]
7. Cdk7 activates Mcm2 [HPRD, Kinexus, PhosphoSite, SIGNOR, iPTMnet, phosphoELM; PMID 16446360, 16864800, 16899510, 15210935, 23993743, 24901225, 26593718, 30940728, 31067464, 31776133]
8. A6J4J4 acts on Mcm2 [SPIKE, Sparser; PMID 25249630, 15448142, 17525332, 18309293]
9. Kat7 (Histone acetyltransferase KAT7) activates Mcm2 [HINT, HPRD, SPIKE; PMID 11278932, 16428461, 16713569]
10. A0A8I6A6S0 acts on Mcm2 [HPRD, Lit-BM-17, PhosphoPoint, SPIKE; PMID 15232106, 16189514]
11. A6K295 acts on Mcm2 [HPRD, Lit-BM-17, PhosphoPoint, SPIKE; PMID 15232106, 16713569]
12. Plk1 acts on Mcm2 [HPRD, IntAct, PhosphoPoint, SPIKE; PMID 15654075, 17145710]
13. A0A8I6AMA1 activates Mcm2 [SPIKE; PMID 17826980]
14. A6IZS7 activates Mcm2 [SIGNOR; PMID 14672932]
15. Cep85 activates Mcm2 [SPIKE; PMID 11486016]
16. Signalling regulators without a cited paper, each acts on Mcm2: A0A8I5ZXM5 [PhosphoSite, iPTMnet]
17. Signalling regulators without a cited paper, each activates Mcm2: Rps6ka5 [PhosphoNetworks, Wang]; Wee1 [Wang]
18. A0A8I6AMA1 induces transcription of Mcm2 [DoRothEA-A, HTRI, HTRIdb, TRRUST, DoRothEA confidence A; PMID 17826980]
19. Notch1 (Neurogenic locus notch homolog protein 1) represses transcription of Mcm2 [TFactS; PMID 15976316]
20. Phosphorylation at Ser13 by A6KPK3 [SIGNOR; PMID 16446360]; Cdk7 [HPRD, KEA, PhosphoSite, phosphoELM; PMID 16446360]; Csnk2a1 [HPRD, KEA, PhosphoSite, SIGNOR, phosphoELM; PMID 16446360]; Cdk2 [HPRD, KEA, PhosphoSite, SIGNOR, phosphoELM; PMID 16446360]
21. Phosphorylation at Ser28 by A6KPK3 [HPRD, PhosphoSite, SIGNOR, phosphoELM; PMID 16446360, 16899510]; Cdk7 [HPRD, PhosphoSite, SIGNOR, phosphoELM; PMID 16899510]; Cdk2 [HPRD, KEA, PhosphoSite, phosphoELM; PMID 17570479]; Csnk2a1 [HPRD, PhosphoSite, phosphoELM]
22. Phosphorylation at Ser42 by A6KPK3 [HPRD, KEA, PhosphoSite, RLIMS-P, SIGNOR, phosphoELM; PMID 16446360, 16899510, 24902048]; Cdk2 [HPRD, KEA, PhosphoSite, Sparser, phosphoELM; PMID 16446360, 17570479, 26549452]; Cdk7 [HPRD, KEA, PhosphoSite, SIGNOR, phosphoELM; PMID 16446360, 16899510]; Csnk2a1 [HPRD, KEA, PhosphoSite, phosphoELM; PMID 16446360]
23. Phosphorylation at Ser54 by A6KPK3 [HPRD, KEA, PhosphoSite, SIGNOR, Sparser, dbPTM, phosphoELM; PMID 16446360, 19647517, 26167883, 16899510, 17062569, 18669648]; Cdk7 [HPRD, KEA, PhosphoSite, phosphoELM; PMID 16446360]; Csnk2a1 [HPRD, KEA, PhosphoSite, phosphoELM; PMID 16446360]; Cdk2 [HPRD, KEA, PhosphoSite, phosphoELM; PMID 16446360]
24. Phosphorylation at Ser140 by A6KPK3 [HPRD, KEA, PhosphoSite, SIGNOR, phosphoELM; PMID 16899510, 16446360]; Cdk7 [HPRD, KEA, PhosphoSite, SIGNOR, phosphoELM; PMID 16899510]; Csnk2a1 [HPRD, KEA, PhosphoSite, phosphoELM; PMID 16899510]; Cdk2 [HPRD, KEA, PhosphoSite, phosphoELM; PMID 16899510]
25. Binding partners, no direction known: A0A8I5Y509 [HINT, HPRD, IntAct, Lit-BM-17, SPIKE, Wang; PMID 12694531, 16899510, 17296731, 22540012, 23764002, 33961781, 10567526, 10748114, 12207017, 15232106, 8798650, 26186194, 9099751, 16189514]; A0A8I6A5Y4 [HPRD, Lit-BM-17; PMID 12614612, 25963833]; A0A8I6A918 [HPRD, SPIKE, Wang; PMID 12614612, 16189514]; A0A8I6AEM5 [DIP, HINT, Wang; PMID 19805216, 26167883, 22374673, 32453425, 34694004, 34700328, 37506699]; A6HIV7 [HPRD, Lit-BM-17, SPIKE; PMID 15232106, 17145710]; A6I1C1 [HPRD, SPIKE; PMID 16169070]; A6IDX0 [HPRD, SPIKE; PMID 12614612, 16189514]; A6ISF6 [HPRD, SPIKE; PMID 16169070, 16713569]; A6JLZ2 [HPRD, Lit-BM-17, SPIKE; PMID 11095689, 15232106, 16189514]; A6JY01 [DIP, HINT, Lit-BM-17; PMID 19805216, 33961781, 26186194]; A6KLN8 [HINT, IntAct; PMID 26167883, 26186914, 33961781, 38478295]; Akap8 [HPRD, Lit-BM-17; PMID 12740381]; Ccnb2-ps2 [HPRD, Lit-BM-17, SPIKE; PMID 15232106, 17145710]; Cdkn2b [HPRD, Lit-BM-17, SPIKE; PMID 15232106, 17145710]; H4c2; Hist1h4m; H4c16 [HINT, IntAct, SPIKE; PMID 19862764, 26167883, 26186914, 27338793, 33857403, 38478295]; L3mbtl1 [HINT, IntAct; PMID 21149733, 33961781]; Mcm2 [HINT, HPRD, Lit-BM-17; PMID 26186914, 33857403, 12614612, 15232106, 25963833]; Mcm3 [HINT, HPRD, IntAct, Lit-BM-17, SPIKE, Wang; PMID 15236977, 16899510, 17296731, 22540012, 26167883, 31467278, 32453425, 33961781, 34700328, 36608662, 12614612, 15232106, 16189514]; Mcm5 [BioGRID, HINT, HPRD, IntAct, Lit-BM-17, SPIKE, Wang; PMID 24207054, 15236977, 16899510, 17296731, 22540012, 32453425, 34694004, 34700328, 36608662, 37506699, 12614612, 15232106, 11248027, 25963833, 16189514]; Mcm6 [HINT, HPRD, IntAct, Lit-BM-17, SPIKE, Wang; PMID 12694531, 15236977, 16899510, 17296731, 22540012, 26167883, 26496610, 32453425, 33961781, 34694004, 34700328, 36608662, 37506699, 16189514, 20211142, 25416956, 10567526, 12207017]; Mcmbp [HINT, InnateDB, IntAct; PMID 22540012, 24299456, 33961781]; Mob4 [HPRD, SPIKE; PMID 16169070]; Mpp3 [HPRD, SPIKE; PMID 16169070]; Orc2 [HPRD, Lit-BM-17, SPIKE, Wang; PMID 12614612, 15232106, 16189514]; Orc4 [HPRD, SPIKE, Wang; PMID 12614612, 16189514]; Orc5 [HPRD, Lit-BM-17, SPIKE, Wang; PMID 12614612, 15232106, 17145710]; Orc6 [HPRD, Lit-BM-17, SPIKE, Wang; PMID 15232106, 17145710]; Q6LED0 [HINT, IntAct; PMID 26167883, 26186914, 33961781, 38478295]; Rpa2 [HPRD, SPIKE; PMID 12614612, 16189514]; Rpa3l1 [HPRD, SPIKE; PMID 12614612, 16189514]
26. Binding partners, no direction known: Rps4x [HPRD, SPIKE; PMID 16169070]; Snf8 [IntAct, Lit-BM-17, SPIKE; PMID 19819239]; Ssrp1 [HINT, IntAct, SPIKE; PMID 16902406, 33961781, 35271311]; Tbp [HPRD, SPIKE; PMID 12392551, 16713569]